A KEGG organism pathway
Organism: Rhincodon typus (whale shark) (Eukaryotes > Animals > other Vertebrates > Cartilaginous fishes)
The steps and any description are KEGG's general ones. This genome's genes are matched to them by orthology.

[Reaction sequence 1]
1. L-Tryptophan => 5-Hydroxy-L-tryptophan. Tetrahydrobiopterin + L-Tryptophan + Oxygen <=> 5-Hydroxy-L-tryptophan + Dihydrobiopterin + H2O (R01814, EC 1.14.16.4). Catalysed by tryptophan 5-monooxygenase: 109927655, tph1a (109935866).
2. 5-Hydroxy-L-tryptophan => Serotonin. 5-Hydroxy-L-tryptophan <=> Serotonin + CO2 (R02701, EC 4.1.1.28). Catalysed by aromatic-L-amino-acid/L-tryptophan decarboxylase: ddc (109911430).
3. Serotonin => N-Acetylserotonin. Acetyl-CoA + Serotonin <=> CoA + N-Acetylserotonin (R02911, EC 2.3.1.87). Catalysed by arylalkylamine N-acetyltransferase: 109931923.
4. N-Acetylserotonin => Melatonin. S-Adenosyl-L-methionine + N-Acetylserotonin <=> S-Adenosyl-L-homocysteine + Melatonin (R03130, EC 2.1.1.4). Catalysed by acetylserotonin O-methyltransferase: asmt (109913070).

[Reaction sequence 2 (genes listed for only part of it)]
1. L-Tryptophan => L-Formylkynurenine. L-Tryptophan + Oxygen <=> L-Formylkynurenine (R00678, EC 1.13.11.11, 1.13.11.52). Catalysed by tryptophan 2,3-dioxygenase: 109918893; indoleamine 2,3-dioxygenase: ido1 (109930715).
2. L-Formylkynurenine => L-Kynurenine. L-Formylkynurenine + H2O <=> Formate + L-Kynurenine (R01959, EC 3.5.1.9). Catalysed by arylformamidase: afmid (109938724).
3. L-Kynurenine => 3-Hydroxy-L-kynurenine. L-Kynurenine + Oxygen + NADPH + H+ <=> 3-Hydroxy-L-kynurenine + NADP+ + H2O (R01960, EC 1.14.13.9). Catalysed by kynurenine 3-monooxygenase: 109913109.
4. 3-Hydroxy-L-kynurenine => 3-Hydroxyanthranilate. Reaction R02668. No gene is listed for this step.
5. 3-Hydroxyanthranilate => 2-Amino-3-carboxymuconate semialdehyde. Reaction R02665. No gene is listed for this step.
6. 2-Amino-3-carboxymuconate semialdehyde => 2-Aminomuconate semialdehyde. 2-Amino-3-carboxymuconate semialdehyde <=> 2-Aminomuconate semialdehyde + CO2 (R04323, EC 4.1.1.45). Catalysed by aminocarboxymuconate-semialdehyde decarboxylase: acmsd (109931002).
7. 2-Aminomuconate semialdehyde => 2-Aminomuconate. 2-Aminomuconate semialdehyde + NAD+ + H2O <=> 2-Aminomuconate + H+ + NADH (R03889, EC 1.2.1.32). Catalysed by aminomuconate-semialdehyde dehydrogenase: aldh8a1 (109921756).

[Further reactions]
L-Tryptophan => Tryptamine. L-Tryptophan <=> Tryptamine + CO2 (R00685, EC 4.1.1.105, 4.1.1.28). Catalysed by aromatic-L-amino-acid/L-tryptophan decarboxylase: ddc.
3-Hydroxyanthranilate => Cinnavalininate. 2 3-Hydroxyanthranilate + 4 Oxygen <=> Cinnavalininate + 2 Superoxide + 2 Hydrogen peroxide + 2 H+ (R02670, EC 1.11.1.6). Catalysed by catalase: cat (109918715).
Indole-3-acetaldehyde => Indole-3-acetate. Indole-3-acetaldehyde + NAD+ + H2O <=> Indole-3-acetate + NADH + H+ (R02678, EC 1.2.1.3). Catalysed by aldehyde dehydrogenase (NAD+): 109919973, 109928755, 109934852; aldehyde dehydrogenase family 9 member A1: aldh9a1a.1 (109934140); aldehyde dehydrogenase family 7 member A1: 109914520.
Formylanthranilate => Anthranilate. Formylanthranilate + H2O <=> Formate + Anthranilate (R00988, EC 3.5.1.9). Catalysed by arylformamidase: afmid.
L-Kynurenine => 4-(2-Aminophenyl)-2,4-dioxobutanoate. L-Kynurenine + 2-Oxoglutarate <=> 4-(2-Aminophenyl)-2,4-dioxobutanoate + L-Glutamate (R01956, EC 2.6.1.7). Catalysed by kynurenine---oxoglutarate transaminase / cysteine-S-conjugate beta-lyase / glutamine---phenylpyruvate transaminase: 109935627, 109936984; kynurenine/2-aminoadipate aminotransferase: aadat (109919088).
3-Hydroxy-L-kynurenine => 4-(2-Amino-3-hydroxyphenyl)-2,4-dioxobutanoate. 3-Hydroxy-L-kynurenine + 2-Oxoglutarate <=> 4-(2-Amino-3-hydroxyphenyl)-2,4-dioxobutanoate + L-Glutamate (R04171, EC 2.6.1.7). Catalysed by kynurenine---oxoglutarate transaminase / cysteine-S-conjugate beta-lyase / glutamine---phenylpyruvate transaminase: 109935627, 109936984; kynurenine/2-aminoadipate aminotransferase: aadat.
3-Hydroxykynurenamine => 4,8-Dihydroxyquinoline. 3-Hydroxykynurenamine + Oxygen <=> 4,8-Dihydroxyquinoline + Ammonia + Hydrogen peroxide (R04907, EC 1.4.3.4). Catalysed by monoamine oxidase: maoa (109913178), 109934577.
2-Oxoadipate => Glutaryl-CoA. 2-Oxoadipate + CoA + NAD+ <=> Glutaryl-CoA + CO2 + NADH + H+ (R01933, EC 1.2.1.-). Catalysed by dihydrolipoyl dehydrogenase: dldh (109921067); 2-oxoglutarate dehydrogenase E2 component (dihydrolipoamide succinyltransferase): dlst (109914272); 2-oxoadipate dehydrogenase E1 component: dhtkd1 (109929690).
Glutaryl-CoA => Crotonoyl-CoA. Glutaryl-CoA + Electron-transferring flavoprotein <=> Crotonoyl-CoA + Reduced electron-transferring flavoprotein + CO2 (R02488, EC 1.3.8.6). Catalysed by glutaryl-CoA dehydrogenase: 109913937.
Crotonoyl-CoA => (S)-3-Hydroxybutanoyl-CoA. (S)-3-Hydroxybutanoyl-CoA <=> Crotonoyl-CoA + H2O (R03026, EC 4.2.1.17). Catalysed by enoyl-CoA hydratase: 109917478, echs1 (125486878); enoyl-CoA hydratase / long-chain 3-hydroxyacyl-CoA dehydrogenase: 109910714.
(S)-3-Hydroxybutanoyl-CoA => Acetoacetyl-CoA. (S)-3-Hydroxybutanoyl-CoA + NAD+ <=> Acetoacetyl-CoA + NADH + H+ (R01975, EC 1.1.1.35). Catalysed by 3-hydroxyacyl-CoA dehydrogenase: hadh (109931148).
Acetoacetyl-CoA => Acetyl-CoA. 2 Acetyl-CoA <=> CoA + Acetoacetyl-CoA (R00238, EC 2.3.1.9). Catalysed by acetyl-CoA C-acetyltransferase: acat1 (109934180), acat2 (109938250).
5-Hydroxy-L-tryptophan => 5-Hydroxy-N-formylkynurenine. 5-Hydroxy-L-tryptophan + Oxygen <=> 5-Hydroxy-N-formylkynurenine (R02702, EC 1.13.11.52). Catalysed by indoleamine 2,3-dioxygenase: ido1.
5-Hydroxy-N-formylkynurenine => 5-Hydroxykynurenine. 5-Hydroxy-N-formylkynurenine + H2O <=> 5-Hydroxykynurenine + Formate (R04911, EC 3.5.1.9). Catalysed by arylformamidase: afmid.
5-Hydroxykynurenine => 5-Hydroxykynurenamine. 5-Hydroxykynurenamine + CO2 <=> 5-Hydroxykynurenine (R04909, EC 4.1.1.28). Catalysed by aromatic-L-amino-acid/L-tryptophan decarboxylase: ddc.
5-Hydroxykynurenamine => 4,6-Dihydroxyquinoline. 5-Hydroxykynurenamine + H2O + Oxygen <=> 4,6-Dihydroxyquinoline + Ammonia + Hydrogen peroxide + H2O (R04908, EC 1.4.3.4). Catalysed by monoamine oxidase: maoa, 109934577.
Serotonin => 5-Hydroxyindoleacetaldehyde. Serotonin + H2O + Oxygen <=> 5-Hydroxyindoleacetaldehyde + Ammonia + Hydrogen peroxide (R02908, EC 1.4.3.4). Catalysed by monoamine oxidase: maoa, 109934577.
5-Hydroxyindoleacetaldehyde => 5-Hydroxyindoleacetate. 5-Hydroxyindoleacetaldehyde + NAD+ + H2O <=> 5-Hydroxyindoleacetate + H+ + NADH (R04903, EC 1.2.1.3). Catalysed by aldehyde dehydrogenase (NAD+): 109919973, 109928755, 109934852; aldehyde dehydrogenase family 9 member A1: aldh9a1a.1; aldehyde dehydrogenase family 7 member A1: 109914520.
5-Hydroxyindoleacetate => 5-Methoxyindoleacetate. S-Adenosyl-L-methionine + 5-Hydroxyindoleacetate <=> S-Adenosyl-L-homocysteine + 5-Methoxyindoleacetate (R04905, EC 2.1.1.4). Catalysed by acetylserotonin O-methyltransferase: asmt.
5-Hydroxyindoleacetaldehyde => 5-Hydroxyindoleacetate. 5-Hydroxyindoleacetaldehyde + Oxygen + H2O <=> 5-Hydroxyindoleacetate + Hydrogen peroxide (R04904, EC 1.2.3.1). Catalysed by aldehyde oxidase: 109935677.
Serotonin => Formyl-5-hydroxykynurenamine. Serotonin + Oxygen <=> Formyl-5-hydroxykynurenamine (R02909, EC 1.13.11.52). Catalysed by indoleamine 2,3-dioxygenase: ido1.
Melatonin => Formyl-N-acetyl-5-methoxykynurenamine. Melatonin + Oxygen <=> Formyl-N-acetyl-5-methoxykynurenamine (R03628, EC 1.13.11.52). Catalysed by indoleamine 2,3-dioxygenase: ido1.
Melatonin => 6-Hydroxymelatonin. Melatonin + [Reduced NADPH---hemoprotein reductase] + Oxygen <=> 6-Hydroxymelatonin + [Oxidized NADPH---hemoprotein reductase] + H2O (R03629, EC 1.14.14.1). Catalysed by cytochrome P450 family 1 subfamily B1: cyp1b1 (109922910).
Tryptamine => Indole-3-acetaldehyde. Tryptamine + H2O + Oxygen <=> Indole-3-acetaldehyde + Ammonia + Hydrogen peroxide (R02173, EC 1.4.3.22, 1.4.3.4). Catalysed by monoamine oxidase: maoa, 109934577; diamine oxidase: aoc1 (109924491).

Name of this pathway: Tryptophan metabolism - Rhincodon typus (whale shark)
KEGG pathway rtp00380
Class: Metabolism > Amino acid metabolism

[Modules complete in this genome]
Melatonin biosynthesis, animals, tryptophan => serotonin => melatonin (M00037)
